CDP-diacylglycerol biosynthesis in Boudabousia marimammalium

Class: Phospholipid metabolism. Proteins placed by automatic annotation (unreviewed entries).

Sub-pathway: CDP-diacylglycerol from sn-glycerol 3-phosphate
Step 3 of 3: phosphatidate cytidylyltransferase (EC 2.7.7.41). Genes: BM477_04300 (A0A1Q5PPC4)
  a 1,2-diacyl-sn-glycero-3-phosphate + CTP + H(+) = a CDP-1,2-diacyl-sn-glycerol + diphosphate [RHEA:16229]
